NAD(+) biosynthesis in Nitratidesulfovibrio vulgaris str. Hildenborough

Class: Cofactor biosynthesis. Proteins placed by automatic annotation (unreviewed entries).

Sub-pathway: deamido-NAD(+) from nicotinate D-ribonucleotide
Step 1 of 1: nicotinate-nucleotide adenylyltransferase (EC 2.7.7.18). Genes: nadD (DVU_1954, Q72AN8)
  nicotinate beta-D-ribonucleotide + ATP + H(+) = deamido-NAD(+) + diphosphate [RHEA:22860]

Sub-pathway: NAD(+) from deamido-NAD(+) (L-Gln route)
Step 1 of 1: NAD(+) synthase (glutamine-hydrolyzing) (EC 6.3.5.1). Genes: nadE (DVU_1610, Q72BM5)
  deamido-NAD(+) + L-glutamine + ATP + H2O = L-glutamate + AMP + diphosphate + NAD(+) + H(+) [RHEA:24384]

Sub-pathway: iminoaspartate from L-aspartate (oxidase route)
Step 1 of 1: L-aspartate oxidase (EC 1.4.3.16). Genes: nadB (DVU_1809, Q72B29)
  L-aspartate + O2 = iminosuccinate + H2O2 [RHEA:25876]

Not placed at a step:
Other members. Genes: nadA (DVU_1808, Q72B30), nadC (DVU_1807, Q72B31)
